L-lysine biosynthesis via DAP pathway in Rubripirellula obstinata

Class: Amino-acid biosynthesis. Proteins placed by automatic annotation (unreviewed entries).

Sub-pathway: (S)-tetrahydrodipicolinate from L-aspartate
Step 1 of 4: aspartate kinase (EC 2.7.2.4). Genes: lysC (LF1_41930, A0A5B1CKP0)
  L-aspartate + ATP = 4-phospho-L-aspartate + ADP [RHEA:23776]
Step 2 of 4: aspartate-semialdehyde dehydrogenase (EC 1.2.1.11). Genes: asd2 (LF1_28580, A0A5B1CKR0)
  L-aspartate 4-semialdehyde + phosphate + NADP(+) = 4-phospho-L-aspartate + NADPH + H(+) [RHEA:24284]
Step 3 of 4: 4-hydroxy-tetrahydrodipicolinate synthase (EC 4.3.3.7). Genes: dapA_2 (LF1_20020, A0A5B1CE91)
  L-aspartate 4-semialdehyde + pyruvate = (2S,4S)-4-hydroxy-2,3,4,5-tetrahydrodipicolinate + H2O + H(+) [RHEA:34171]
Step 4 of 4: 4-hydroxy-tetrahydrodipicolinate reductase (EC 1.17.1.8). Genes: dapB (LF1_30260, A0A5B1CIR4)
  (S)-2,3,4,5-tetrahydrodipicolinate + NADP(+) + H2O = (2S,4S)-4-hydroxy-2,3,4,5-tetrahydrodipicolinate + NADPH + H(+) [RHEA:35331]
  (S)-2,3,4,5-tetrahydrodipicolinate + NAD(+) + H2O = (2S,4S)-4-hydroxy-2,3,4,5-tetrahydrodipicolinate + NADH + H(+) [RHEA:35323]

Sub-pathway: DL-2,6-diaminopimelate from LL-2,6-diaminopimelate
Step 1 of 1: diaminopimelate epimerase (EC 5.1.1.7). Genes: dapF (LF1_36100, A0A5B1CKH7)
  (2S,6S)-2,6-diaminopimelate = meso-2,6-diaminopimelate [RHEA:15393]

Sub-pathway: L-lysine from DL-2,6-diaminopimelate
Step 1 of 1: diaminopimelate decarboxylase (EC 4.1.1.20). Genes: lysA (LF1_47890, A0A5B1CM08)
  meso-2,6-diaminopimelate + H(+) = L-lysine + CO2 [RHEA:15101]
